AGORA2 Klebsiella pneumoniae CHS222: Exchange and demand reactions
Organism: Klebsiella pneumoniae CHS222
1 reaction.

Boundary reactions, extracellular, both ways: mucolactone.